Alginate biosynthesis in Pseudomonas protegens Pf-5

Class: Glycan biosynthesis. Proteins placed by automatic annotation (unreviewed entries).

Member: GDP-mannose 6-dehydrogenase (EC 1.1.1.132). Genes: algD (PFL_1024, Q4KHX8)
  GDP-alpha-D-mannose + 2 NAD(+) + H2O = GDP-alpha-D-mannuronate + 2 NADH + 3 H(+) [RHEA:21728]
Other members. Genes: PFL_5880 (Q4K495), algX (PFL_1018, Q4KHY4), algI (PFL_1016, Q4KHY6), PFL_1015 (Q4KHY7), algF (PFL_1014, Q4KHY8)
